Citrate cycle (TCA cycle) - Chondrocystis sp. NIES-4102
KEGG pathway chon00020
Organism: Chondrocystis sp. NIES-4102 (Prokaryotes > Bacteria > Cyanobacteriota > Chondrocystis)
Genes are placed on KEGG's reference pathway by orthology. The organism may not use every step.
Class: Metabolism > Carbohydrate metabolism

[Citrate cycle, first carbon oxidation, oxaloacetate => 2-oxoglutarate (module M00010, complete in this genome)]
Step 1: Oxaloacetate + Acetyl-CoA <=> Citrate. Citrate + CoA <=> Acetyl-CoA + H2O + Oxaloacetate (R00351, EC 2.3.3.5). Catalysed by 2-methylcitrate synthase: NIES4102_12520.
Step 2: Citrate <=> Isocitrate. Citrate <=> cis-Aconitate + H2O (R01325, EC 4.2.1.3). Catalysed by aconitate hydratase 2 / 2-methylisocitrate dehydratase: acnB (NIES4102_05170). Then: Isocitrate <=> cis-Aconitate + H2O (R01900, EC 4.2.1.3). Catalysed by aconitate hydratase 2 / 2-methylisocitrate dehydratase: acnB. Alternatively: Citrate <=> Isocitrate (R01324, EC 4.2.1.3). Catalysed by aconitate hydratase 2 / 2-methylisocitrate dehydratase: acnB.
Step 3: Isocitrate => 2-Oxoglutarate. Isocitrate + NADP+ <=> Oxalosuccinate + NADPH + H+ (R01899, EC 1.1.1.42). Catalysed by isocitrate dehydrogenase: NIES4102_29530. Then: Oxalosuccinate <=> 2-Oxoglutarate + CO2 (R00268, EC 1.1.1.42). Catalysed by isocitrate dehydrogenase: NIES4102_29530. Alternatively: Isocitrate + NADP+ <=> 2-Oxoglutarate + CO2 + NADPH + H+ (R00267, EC 1.1.1.42). Catalysed by isocitrate dehydrogenase: NIES4102_29530.

[Pyruvate oxidation, pyruvate => acetyl-CoA (module M00307, complete in this genome)]
Step 1: Pyruvate + Thiamin diphosphate => 2-(alpha-Hydroxyethyl)thiamine diphosphate. Pyruvate + Thiamin diphosphate <=> 2-(alpha-Hydroxyethyl)thiamine diphosphate + CO2 (R00014, EC 1.2.4.1). Catalysed by pyruvate dehydrogenase E1 component subunit alpha: NIES4102_06180; pyruvate dehydrogenase E1 component subunit beta: acoB (NIES4102_32170).
Step 2: 2-(alpha-Hydroxyethyl)thiamine diphosphate + Enzyme N6-(lipoyl)lysine <=> [Dihydrolipoyllysine-residue acetyltransferase] S-acetyldihydrolipoyllysine + Thiamin diphosphate (R03270, EC 1.2.4.1). Catalysed by pyruvate dehydrogenase E1 component subunit alpha: NIES4102_06180; pyruvate dehydrogenase E1 component subunit beta: acoB.
Step 3: [Dihydrolipoyllysine-residue acetyltransferase] S-acetyldihydrolipoyllysine <=> Acetyl-CoA + Enzyme N6-(dihydrolipoyl)lysine. Acetyl-CoA + Enzyme N6-(dihydrolipoyl)lysine <=> CoA + [Dihydrolipoyllysine-residue acetyltransferase] S-acetyldihydrolipoyllysine (R02569, EC 2.3.1.12). Catalysed by pyruvate dehydrogenase E2 component (dihydrolipoyllysine-residue acetyltransferase): NIES4102_07110.
  Alternative to steps 1-3: Pyruvate => Acetyl-CoA. Pyruvate + CoA + NAD+ <=> Acetyl-CoA + CO2 + NADH + H+ (R00209, EC 1.2.1.104). Catalysed by pyruvate dehydrogenase E1 component subunit alpha: NIES4102_06180; pyruvate dehydrogenase E1 component subunit beta: acoB; dihydrolipoyl dehydrogenase: NIES4102_29720; pyruvate dehydrogenase E2 component (dihydrolipoyllysine-residue acetyltransferase): NIES4102_07110.
Step 4: Enzyme N6-(dihydrolipoyl)lysine <=> Enzyme N6-(lipoyl)lysine. Enzyme N6-(dihydrolipoyl)lysine + NAD+ <=> Enzyme N6-(lipoyl)lysine + NADH + H+ (R07618, EC 1.8.1.4). Catalysed by dihydrolipoyl dehydrogenase: NIES4102_29720.

[Citrate cycle (TCA cycle, Krebs cycle) (module M00009, partly present)]
Step 1: Acetyl-CoA + Oxaloacetate <=> Citrate. Reaction R00351 (NIES4102_12520), as in step 1 of module M00010.
Step 2: Citrate <=> Isocitrate. Reaction R01325 (acnB), as in step 2 of module M00010. Then: Reaction R01900 (acnB), as in step 2 of module M00010. Alternatively: Reaction R01324 (acnB), as in step 2 of module M00010.
Step 3: Isocitrate => 2-Oxoglutarate. Reaction R01899 (NIES4102_29530), as in step 3 of module M00010. Then: Reaction R00268 (NIES4102_29530), as in step 3 of module M00010. Alternatively: Reaction R00267 (NIES4102_29530), as in step 3 of module M00010.
Step 4: 2-Oxoglutarate + Enzyme N6-(lipoyl)lysine => [Dihydrolipoyllysine-residue succinyltransferase] S-succinyldihydrolipoyllysine. Reaction R00621 then R03316 or R01700. No gene is listed for this step.
Step 5: [Dihydrolipoyllysine-residue succinyltransferase] S-succinyldihydrolipoyllysine <=> Succinyl-CoA + Enzyme N6-(dihydrolipoyl)lysine. Reaction R02570. No gene is listed for this step.
Step 6: Enzyme N6-(dihydrolipoyl)lysine <=> Enzyme N6-(lipoyl)lysine. Reaction R07618 (NIES4102_29720), as in step 4 of module M00307.
Step 7: Succinyl-CoA <=> Succinate. ATP + Succinate + CoA <=> ADP + Orthophosphate + Succinyl-CoA (R00405, EC 6.2.1.5). Catalysed by succinyl-CoA synthetase alpha subunit: NIES4102_10810; succinyl-CoA synthetase beta subunit: NIES4102_10800.
Step 8: Succinate <=> Fumarate. Quinone + Succinate <=> Hydroquinone + Fumarate (R02164, EC 1.3.5.1). Catalysed by succinate dehydrogenase flavoprotein subunit: sdhA (NIES4102_36100); succinate dehydrogenase iron-sulfur subunit: sdhB (NIES4102_22200); succinate dehydrogenase cytochrome b subunit: NIES4102_38660.
Step 9: Fumarate <=> (S)-Malate. Reaction R01082. No gene is listed for this step.
Step 10: (S)-Malate => Oxaloacetate. (S)-Malate + Quinone <=> Oxaloacetate + Hydroquinone (R00361, EC 1.1.5.4). Catalysed by malate dehydrogenase (quinone): NIES4102_22190.

[Modules complete in this genome]
  Citrate cycle, first carbon oxidation, oxaloacetate => 2-oxoglutarate (M00010)
  Pyruvate oxidation, pyruvate => acetyl-CoA (M00307)
